CTNND1
Organism: Homo sapiens
Modification: phosphorylation
Evidence: text mining, prediction, high-throughput screens or automatic expansion of pathway diagrams; not curated as such by hand; the effect may be indirect
Protein name: Catenin delta-1

Proteins and sites reported downstream:
CDH5: Tyr658 [RLIMS-P; PMID 24590762]